A KEGG organism pathway
Organism: Chryseobacterium joostei (Prokaryotes > Bacteria > Bacteroidota > Chryseobacterium)
Derived from the reference map by orthology, which does not show that the pathway is active here.

Interactions and regulation (reference wiring, genes placed by orthology):
  EG359_09205 [MMAB] activates Cob(II)alamin by binding.
  Cobamide coenzyme activates EG359_04020 [MUT]/EG359_13670 [MUT].
  Cobamide coenzyme binds meaB.
  meaB binds EG359_04020 [MUT]/EG359_13670 [MUT].

Genes:
  EG359_09205: cob(I)yrinic acid a,c-diamide adenosyltransferase [K00798; EC 2.5.1.17]
  meaB (EG359_13630): methylmalonyl Co-A mutase-associated GTPase MeaB [K07588; EC 3.6.5.-]
  EG359_04020: methylmalonyl-CoA mutase [K01847; EC 5.4.99.2]
  EG359_13670: methylmalonyl-CoA mutase [K01847; EC 5.4.99.2]
  EG359_17210: 5-methyltetrahydrofolate--homocysteine methyltransferase [K00548; EC 2.1.1.13]
  metH (EG359_17220): methionine synthase [K00548; EC 2.1.1.13]

The pathway described above: Cobalamin transport and metabolism - Chryseobacterium joostei
KEGG pathway cjt04980
Class: Organismal Systems > Digestive system
